A KEGG organism pathway
Organism: Halorientalis pallida MBLA0170
Derived from the reference map by orthology, which does not show that the pathway is active here.
Only part of this genome's gene assignments is listed here.

Reactions:
  L-Tyrosine <=> 3-(4-Hydroxyphenyl)pyruvate. L-Tyrosine + 2-Oxoglutarate <=> 3-(4-Hydroxyphenyl)pyruvate + L-Glutamate (R00734, EC 2.6.1.9). Catalysed by histidinol-phosphate aminotransferase: hisC (ACOZ4N_05715).
  L-Tyrosine => Tyramine. L-Tyrosine <=> Tyramine + CO2 (R00736, EC 4.1.1.25). Catalysed by tyrosine decarboxylase / aspartate 1-decarboxylase: mfnA (ACOZ4N_10580).

Name of this pathway: Tyrosine metabolism - Halorientalis pallida MBLA0170
KEGG pathway hpal00350
Class: Metabolism > Amino acid metabolism
